A KEGG organism pathway
Organism: Pseudomonas mediterranea (Prokaryotes > Bacteria > other Gammaproteobacteria > Pseudomonas)
Genes are placed on KEGG's reference pathway by orthology. The organism may not use every step.

[Reaction sequence 1]
1) Acetyl-CoA + Oxaloacetate <=> Citrate. Citrate + CoA <=> Acetyl-CoA + H2O + Oxaloacetate (R00351, EC 2.3.3.1, 2.3.3.5). Catalysed by citrate synthase: E3Z27_11055, E3Z27_11520; 2-methylcitrate synthase: prpC (E3Z27_19265).
2) Citrate <=> Isocitrate. Citrate <=> cis-Aconitate + H2O (R01325, EC 4.2.1.3). Catalysed by aconitate hydratase 2 / 2-methylisocitrate dehydratase: acnB (E3Z27_16420); aconitate hydratase A / 2-methylisocitrate dehydratase: acnA (E3Z27_09235). Then: Isocitrate <=> cis-Aconitate + H2O (R01900, EC 4.2.1.3). Catalysed by aconitate hydratase 2 / 2-methylisocitrate dehydratase: acnB; aconitate hydratase A / 2-methylisocitrate dehydratase: acnA. Alternatively: Citrate <=> Isocitrate (R01324, EC 4.2.1.3). Catalysed by aconitate hydratase 2 / 2-methylisocitrate dehydratase: acnB; aconitate hydratase A / 2-methylisocitrate dehydratase: acnA.
3) Isocitrate => 2-Oxoglutarate. Isocitrate + NADP+ <=> Oxalosuccinate + NADPH + H+ (R01899, EC 1.1.1.42). Catalysed by isocitrate dehydrogenase: E3Z27_17710, E3Z27_17715. Then: Oxalosuccinate <=> 2-Oxoglutarate + CO2 (R00268, EC 1.1.1.42). Catalysed by isocitrate dehydrogenase: E3Z27_17710, E3Z27_17715. Alternatively: Isocitrate + NADP+ <=> 2-Oxoglutarate + CO2 + NADPH + H+ (R00267, EC 1.1.1.42). Catalysed by isocitrate dehydrogenase: E3Z27_17710, E3Z27_17715.
4) 2-Oxoglutarate + Enzyme N6-(lipoyl)lysine => [Dihydrolipoyllysine-residue succinyltransferase] S-succinyldihydrolipoyllysine. 2-Oxoglutarate + Thiamin diphosphate <=> 3-Carboxy-1-hydroxypropyl-ThPP + CO2 (R00621, EC 1.2.4.2). Catalysed by 2-oxoglutarate dehydrogenase E1 component: E3Z27_20125. Then: 3-Carboxy-1-hydroxypropyl-ThPP + Enzyme N6-(lipoyl)lysine <=> [Dihydrolipoyllysine-residue succinyltransferase] S-succinyldihydrolipoyllysine + Thiamin diphosphate (R03316, EC 1.2.4.2). Catalysed by 2-oxoglutarate dehydrogenase E1 component: E3Z27_20125. Alternatively: 2-Oxoglutarate + Enzyme N6-(lipoyl)lysine <=> [Dihydrolipoyllysine-residue succinyltransferase] S-succinyldihydrolipoyllysine + CO2 (R01700, EC 1.2.4.2). Catalysed by 2-oxoglutarate dehydrogenase E1 component: E3Z27_20125.
5) [Dihydrolipoyllysine-residue succinyltransferase] S-succinyldihydrolipoyllysine <=> Succinyl-CoA + Enzyme N6-(dihydrolipoyl)lysine. Succinyl-CoA + Enzyme N6-(dihydrolipoyl)lysine <=> CoA + [Dihydrolipoyllysine-residue succinyltransferase] S-succinyldihydrolipoyllysine (R02570, EC 2.3.1.61). Catalysed by 2-oxoglutarate dehydrogenase E2 component (dihydrolipoamide succinyltransferase): odhB (E3Z27_20120).
6) Enzyme N6-(dihydrolipoyl)lysine <=> Enzyme N6-(lipoyl)lysine. Enzyme N6-(dihydrolipoyl)lysine + NAD+ <=> Enzyme N6-(lipoyl)lysine + NADH + H+ (R07618, EC 1.8.1.4). Catalysed by dihydrolipoyl dehydrogenase: lpdA (E3Z27_16795), lpdA (E3Z27_20115).
7) Succinyl-CoA <=> Succinate. ATP + Succinate + CoA <=> ADP + Orthophosphate + Succinyl-CoA (R00405, EC 6.2.1.5). Catalysed by succinyl-CoA synthetase alpha subunit: sucD (E3Z27_20105); succinyl-CoA synthetase beta subunit: sucC (E3Z27_20110). Alternatively: Succinyl-CoA + Acetate <=> Acetyl-CoA + Succinate (R10343, EC 2.8.3.18). Catalysed by succinyl-CoA:acetate CoA-transferase: E3Z27_00645.
8) Succinate <=> Fumarate. Quinone + Succinate <=> Hydroquinone + Fumarate (R02164, EC 1.3.5.1). Catalysed by succinate dehydrogenase flavoprotein subunit: E3Z27_20135; succinate dehydrogenase iron-sulfur subunit: sdhB (E3Z27_20130); succinate dehydrogenase cytochrome b subunit: sdhC (E3Z27_20145); succinate dehydrogenase membrane anchor subunit: sdhD (E3Z27_20140).
9) Fumarate <=> (S)-Malate. (S)-Malate <=> Fumarate + H2O (R01082, EC 4.2.1.2). Catalysed by fumarate hydratase, class I: E3Z27_22595; fumarate hydratase, class II: E3Z27_04185, E3Z27_08175.
10) (S)-Malate => Oxaloacetate. (S)-Malate + Quinone <=> Oxaloacetate + Hydroquinone (R00361, EC 1.1.5.4). Catalysed by malate dehydrogenase (quinone): mqo (E3Z27_15150), mqo (E3Z27_23540).

[Reaction sequence 2]
1) Pyruvate + Thiamin diphosphate => 2-(alpha-Hydroxyethyl)thiamine diphosphate. Pyruvate + Thiamin diphosphate <=> 2-(alpha-Hydroxyethyl)thiamine diphosphate + CO2 (R00014, EC 1.2.4.1). Catalysed by pyruvate dehydrogenase E1 component: aceE (E3Z27_02375).
2) 2-(alpha-Hydroxyethyl)thiamine diphosphate + Enzyme N6-(lipoyl)lysine <=> [Dihydrolipoyllysine-residue acetyltransferase] S-acetyldihydrolipoyllysine + Thiamin diphosphate (R03270, EC 1.2.4.1). Catalysed by pyruvate dehydrogenase E1 component: aceE.
3) [Dihydrolipoyllysine-residue acetyltransferase] S-acetyldihydrolipoyllysine <=> Acetyl-CoA + Enzyme N6-(dihydrolipoyl)lysine. Acetyl-CoA + Enzyme N6-(dihydrolipoyl)lysine <=> CoA + [Dihydrolipoyllysine-residue acetyltransferase] S-acetyldihydrolipoyllysine (R02569, EC 2.3.1.12). Catalysed by pyruvate dehydrogenase E2 component (dihydrolipoyllysine-residue acetyltransferase): aceF (E3Z27_02370).
Alternative to steps 1-3: Pyruvate => Acetyl-CoA. Pyruvate + CoA + NAD+ <=> Acetyl-CoA + CO2 + NADH + H+ (R00209, EC 1.2.1.104). Catalysed by pyruvate dehydrogenase E1 component: aceE; dihydrolipoyl dehydrogenase: lpdA; pyruvate dehydrogenase E2 component (dihydrolipoyllysine-residue acetyltransferase): aceF.
4) Enzyme N6-(dihydrolipoyl)lysine <=> Enzyme N6-(lipoyl)lysine. Reaction R07618 (lpdA), as in step 6 of reaction sequence 1.

[Further reactions]
Oxaloacetate => Phosphoenolpyruvate. ATP + Oxaloacetate <=> ADP + Phosphoenolpyruvate + CO2 (R00341, EC 4.1.1.49). Catalysed by phosphoenolpyruvate carboxykinase (ATP): E3Z27_01365.
Pyruvate => Oxaloacetate. ATP + Pyruvate + HCO3- <=> ADP + Orthophosphate + Oxaloacetate (R00344, EC 6.4.1.1). Catalysed by pyruvate carboxylase subunit A: E3Z27_28095; pyruvate carboxylase subunit B: oadA (E3Z27_28090).

Name of this pathway: Citrate cycle (TCA cycle) - Pseudomonas mediterranea
KEGG pathway pmed00020
Class: Metabolism > Carbohydrate metabolism

[Modules complete in this genome]
Citrate cycle, first carbon oxidation, oxaloacetate => 2-oxoglutarate (M00010)
Citrate cycle, second carbon oxidation, 2-oxoglutarate => oxaloacetate (M00011)
Gluconeogenesis, oxaloacetate => fructose-6P (M00003)
Citrate cycle (TCA cycle, Krebs cycle) (M00009)
Pyruvate oxidation, pyruvate => acetyl-CoA (M00307)
Methylcitrate cycle (M00982)
